One subsystem of EMBL GEMs Aneurinibacillus terranovensis DSM 18919, a genome-scale metabolic model of Aneurinibacillus terranovensis DSM 18919: 12 reactions and 19 genes.
The model file names no subsystems; reactions are grouped by the subsystem or pathway that their identifiers have in BiGG, VMH, KEGG or MetaCyc, so a group may be only a fragment of its pathway.

- CoA + S Succinyldihydrolipoamide => Succinyl-CoA + Dihydrolipoamide in the cytosol. Oxoglutarate dehydrogenase (dihydrolipoamide S-succinyltransferase) (EC 2.3.1.61), encoded by WP_035100498.1.
- ATP + CoA + Succinate <=> ADP + Phosphate + Succinyl-CoA in the cytosol. Succinyl-CoA synthetase (ADP-forming) (EC 6.2.1.5), encoded by WP_027414582.1 and WP_027414583.1.
- Fumarate + H2O <=> L-Malate in the cytosol. Fumarase (EC 4.2.1.2), encoded by WP_027414993.1.
- L-Malate + NAD+ <=> H+ + NADH + Oxaloacetate in the cytosol. Malate dehydrogenase (EC 1.1.1.37), encoded by WP_027414780.1 or WP_051331050.1 or WP_081413355.1.
- Acetyl-CoA + H2O + Oxaloacetate => Citrate + CoA + H+ in the cytosol. Citrate synthase (EC 2.3.3.3), encoded by WP_027414680.1 or WP_027414782.1.
- Citrate <=> Isocitrate in the cytosol. Aconitase (EC 4.2.1.3), encoded by WP_027417016.1.
- Cis-Aconitate + H2O <=> Isocitrate in the cytosol. Aconitase (half-reaction B, Isocitrate hydro-lyase) (EC 4.2.1.3), encoded by WP_027417016.1.
- Isocitrate + NADP+ <=> 2-Oxoglutarate + CO2 + NADPH in the cytosol. Isocitrate dehydrogenase (NADP) (EC 1.1.1.42), encoded by WP_027414781.1 or WP_027416856.1.
- 2-Oxoglutarate + CoA + NAD+ => CO2 + NADH + Succinyl-CoA in the cytosol. 2-Oxogluterate dehydrogenase (EC 2.3.1.61), encoded by WP_027417234.1 and WP_027417717.1 and WP_051331133.1.
- Citrate <=> Cis-Aconitate + H2O in the cytosol. Aconitase (half-reaction A, Citrate hydro-lyase) (EC 4.2.1.3), encoded by WP_027417016.1.
- L-Malate + Ubiquinone-8 => Oxaloacetate + Ubiquinol-8 in the cytosol. Malate dehydrogenase (ubiquinone 8 as acceptor), encoded by WP_027417395.1.
- FADH2 + Fumarate => FAD + Succinate in the cytosol. Succinate dehydrogenase (EC 1.3.5.1), encoded by WP_027417780.1 and WP_027417781.1 and WP_027417782.1.

Subsystem: Citric Acid Cycle